# Riboflavin metabolism - Candidatus Kuenenia stuttgartensis
KEGG pathway kst00740
Organism: Candidatus Kuenenia stuttgartensis (Prokaryotes > Bacteria > Planctomycetota > Kuenenia)
The steps and any description are KEGG's general ones. This genome's genes are matched to them by orthology.
Only part of this genome's gene assignments is listed here.
Class: Metabolism > Metabolism of cofactors and vitamins

Riboflavin biosynthesis, plants and bacteria, GTP => riboflavin/FMN/FAD (module M00125, partly present)
1) GTP => 2,5-Diamino-6-(5-phospho-D-ribosylamino)pyrimidin-4(3H)-one. GTP + 4 H2O <=> Formate + 2,5-Diamino-6-(5-phospho-D-ribosylamino)pyrimidin-4(3H)-one + 2 Orthophosphate (R00425, EC 3.5.4.25). Catalysed by 3,4-dihydroxy 2-butanone 4-phosphate synthase / GTP cyclohydrolase II: ribA (KSMBR1_0657).
2) 2,5-Diamino-6-(5-phospho-D-ribosylamino)pyrimidin-4(3H)-one => 5-Amino-6-(5'-phosphoribosylamino)uracil. 2,5-Diamino-6-(5-phospho-D-ribosylamino)pyrimidin-4(3H)-one + H2O <=> 5-Amino-6-(5'-phosphoribosylamino)uracil + Ammonia (R03459, EC 3.5.4.26). Catalysed by diaminohydroxyphosphoribosylaminopyrimidine deaminase / 5-amino-6-(5-phosphoribosylamino)uracil reductase: ribD (KSMBR1_3763).
3) 5-Amino-6-(5'-phosphoribosylamino)uracil => 5-Amino-6-(5'-phospho-D-ribitylamino)uracil. 5-Amino-6-(5'-phospho-D-ribitylamino)uracil + NADP+ <=> 5-Amino-6-(5'-phosphoribosylamino)uracil + NADPH + H+ (R03458, EC 1.1.1.193). Catalysed by diaminohydroxyphosphoribosylaminopyrimidine deaminase / 5-amino-6-(5-phosphoribosylamino)uracil reductase: ribD.
4) 5-Amino-6-(5'-phospho-D-ribitylamino)uracil => 5-Amino-6-(1-D-ribitylamino)uracil. Reaction R07280.
5) New starting compound: D-Ribulose 5-phosphate => L-3,4-Dihydroxybutan-2-one 4-phosphate. D-Ribulose 5-phosphate <=> L-3,4-Dihydroxybutan-2-one 4-phosphate + Formate (R07281, EC 4.1.99.12). Catalysed by 3,4-dihydroxy 2-butanone 4-phosphate synthase / GTP cyclohydrolase II: ribA.
6) 5-Amino-6-(1-D-ribitylamino)uracil + L-3,4-Dihydroxybutan-2-one 4-phosphate => 6,7-Dimethyl-8-(D-ribityl)lumazine. 5-Amino-6-(1-D-ribitylamino)uracil + L-3,4-Dihydroxybutan-2-one 4-phosphate <=> 6,7-Dimethyl-8-(D-ribityl)lumazine + 2 H2O + Orthophosphate (R04457, EC 2.5.1.78). Catalysed by 6,7-dimethyl-8-ribityllumazine synthase: ribH (KSMBR1_2008).
7) 6,7-Dimethyl-8-(D-ribityl)lumazine => Riboflavin. 2 6,7-Dimethyl-8-(D-ribityl)lumazine <=> Riboflavin + 5-Amino-6-(1-D-ribitylamino)uracil (R00066, EC 2.5.1.9). Catalysed by riboflavin synthase: ribC (KSMBR1_2727).
8) Riboflavin => FMN. ATP + Riboflavin <=> ADP + FMN (R00549, EC 2.7.1.26). Catalysed by riboflavin kinase / FMN adenylyltransferase: ribF (KSMBR1_0844).
9) FMN => FAD. ATP + FMN <=> Diphosphate + FAD (R00161, EC 2.7.7.2). Catalysed by riboflavin kinase / FMN adenylyltransferase: ribF.

Further reactions
* Dimethylallyl phosphate + Reduced FMN => Prenylated FMNH2. Dimethylallyl phosphate + Reduced FMN <=> Prenylated FMNH2 + Orthophosphate (R11225, EC 2.5.1.129). Catalysed by flavin prenyltransferase: KSMBR1_2954.
* Dimethylallyl diphosphate => Dimethylallyl phosphate. Dimethylallyl diphosphate + H2O <=> Dimethylallyl phosphate + Orthophosphate (R12896, EC 3.6.1.-). Catalysed by ADP-ribose diphosphatase: nudF (KSMBR1_2771).
